Organism: Physcomitrium patens
Source: MapMan bin assignment (MapMan 3, cosmoss V1.6)

Genes assigned to this bin (4):
Pp1s126_82V6.1, Pp1s126_82V6.2, Pp1s4979_1V6.2, Pp1s51_154V6.1

MapMan bin: amino acid metabolism > synthesis > glutamate family > proline > ornithine aminotransferase
Identifier: 13.1.2.2.10
Parent bin: amino acid metabolism > synthesis > glutamate family > proline
